L-arginine biosynthesis in Ascoidea rubescens DSM 1968

Class: Amino-acid biosynthesis. Proteins placed by automatic annotation (unreviewed entries).

Sub-pathway: L-arginine from L-ornithine and carbamoyl phosphate
Step 3 of 3: argininosuccinate lyase (EC 4.3.2.1). Genes: ASCRUDRAFT_8175 (A0A1D2VHV8)
  2-(N(omega)-L-arginino)succinate = fumarate + L-arginine [RHEA:24020]

Sub-pathway: N(2)-acetyl-L-ornithine from L-glutamate
Step 1 of 4: amino-acid N-acetyltransferase (EC 2.3.1.1). Genes: ASCRUDRAFT_40278 (A0A1D2V8D0)
  L-glutamate + acetyl-CoA = N-acetyl-L-glutamate + CoA + H(+) [RHEA:24292]
Step 1 of 4: amino-acid N-acetyltransferase (EC 2.3.1.1); glutamate N-acetyltransferase (EC 2.3.1.35). Genes: ASCRUDRAFT_73922 (A0A1D2VRM4)
  L-glutamate + acetyl-CoA = N-acetyl-L-glutamate + CoA + H(+) [RHEA:24292]
  N(2)-acetyl-L-ornithine + L-glutamate = N-acetyl-L-glutamate + L-ornithine [RHEA:15349]

Not placed at a step:
Other members. Genes: ASCRUDRAFT_71122 (A0A1D2VEE9), ASCRUDRAFT_158574 (A0A1D2VGJ8), ASCRUDRAFT_75834 (A0A1D2VHH9), ASCRUDRAFT_52018 (A0A1D2VNV0)
